Pyrimidine biosynthesis in Elizabethkingia anophelis NUHP1

Genome GCF_000495935.2 (Bacteroidota); 9 of 10 orthologous groups present.

- PyrB, Asparta (COG0540; Hte carbamoyltransferase, catalytic subunit): BD94_RS10200 (WP_024564329.1, 298 aa)
- AllB, Dihydroorotase (COG0044; EC 3.5.2.3): BD94_RS17085 (WP_024565375.1, 444 aa)
  (S)-dihydroorotate + H2O = N-carbamoyl-L-aspartate + H(+)
- PyrD, Dihydroorotate dehydrogenase (COG0167; EC 1.3.5.2): BD94_RS01535 (WP_024564761.1, 311 aa)
  (S)-dihydroorotate + a quinone = orotate + a quinol
- PyrE, Orotate phosphoribosyltransferase (COG0461; EC 2.4.2.10): BD94_RS03920 (WP_024564859.1, 453 aa)
  orotidine 5'-phosphate + diphosphate = orotate + 5-phospho-alpha-D-ribose 1-diphosphate
- PyrF, Orotidine-5'-phosphate decarboxylase (COG0284; EC 4.1.1.23): BD94_RS03920 (WP_024564859.1, 453 aa)
  orotidine 5'-phosphate + H(+) = UMP + CO2
- Adk, Adenylate kinase (COG0563; EC 2.7.4.3): BD94_RS07085 (WP_009085069.1, 192 aa), BD94_RS20405 (WP_024565534.1, 181 aa)
  AMP + ATP = 2 ADP
- PyrH, Uridylate kinase (COG0528; EC 2.7.4.22): BD94_RS04180 (WP_009087679.1, 234 aa)
  UMP + ATP = UDP + ADP
- Ndk, Nucleoside diphosphate kinase (COG0105; EC 2.7.4.6): BD94_RS11160 (WP_024564187.1, 139 aa)
  (1) a ribonucleoside 5'-diphosphate + ATP = a ribonucleoside 5'-triphosphate + ADP. (2) a 2'-deoxyribonucleoside 5'-diphosphate + ATP = a 2'-deoxyribonucleoside 5'-triphosphate + ADP
- PyrG, CTP synthase (UTP-ammonia lyase) (COG0504; EC 6.3.4.2): BD94_RS02815 (WP_024564619.1, 539 aa)
  UTP + L-glutamine + ATP + H2O = CTP + L-glutamate + ADP + phosphate + 2 H(+)
Not found in this genome: PyrC (COG0418)
